Organism: Rhizophagus irregularis DAOM 181602=DAOM 197198. Proteins placed by automatic annotation (unreviewed entries).

Sub-pathway: L-alpha-aminoadipate from 2-oxoglutarate
Step 1 of 5: homocitrate synthase (EC 2.3.3.14). Genes: GLOIN_2v1581391 (U9UHA6)
  acetyl-CoA + 2-oxoglutarate + H2O = (2R)-homocitrate + CoA + H(+) [RHEA:12929]
Step 3 of 5: homoaconitate hydratase (EC 4.2.1.36). Genes: GLOIN_2v1564850 (U9SU92)
  (2R,3S)-homoisocitrate = cis-homoaconitate + H2O [RHEA:15485]

Sub-pathway: L-lysine from L-alpha-aminoadipate (fungal route)
Step 1 of 3: L-2-aminoadipate reductase (EC 1.2.1.95); L-aminoadipate-semialdehyde dehydrogenase (EC 1.2.1.31). Genes: GLOIN_2v1534118 (A0A2P4QMT6)
  (S)-2-amino-6-oxohexanoate + AMP + diphosphate + NADP(+) = L-2-aminoadipate + NADPH + ATP + H(+) [RHEA:46936]
  (S)-2-amino-6-oxohexanoate + NADP(+) + H2O = L-2-aminoadipate + NADPH + 2 H(+) [RHEA:12304]
  (S)-2-amino-6-oxohexanoate + NAD(+) + H2O = L-2-aminoadipate + NADH + 2 H(+) [RHEA:12308]
Step 3 of 3: saccharopine dehydrogenase (NAD(+), L-lysine-forming) (EC 1.5.1.7). Genes: GLOIN_2v1785007 (U9TJQ2)
  L-saccharopine + NAD(+) + H2O = L-lysine + 2-oxoglutarate + NADH + H(+) [RHEA:12440]

Pathway: L-lysine biosynthesis via AAA pathway (amino-acid biosynthesis) in Rhizophagus irregularis DAOM 181602=DAOM 197198.
